Pectin degradation in Pseudoselenomonas ruminantium

Class: Glycan metabolism. Proteins placed by automatic annotation (unreviewed entries).

Sub-pathway: 2-dehydro-3-deoxy-D-gluconate from pectin
Step 4 of 5: 5-dehydro-4-deoxy-D-glucuronate isomerase (EC 5.3.1.17). Genes: kduI (SAMN02910323_2694, A0A1K1QK58)
  5-dehydro-4-deoxy-D-glucuronate = 3-deoxy-D-glycero-2,5-hexodiulosonate [RHEA:23896]
